L-lysine biosynthesis via DAP pathway in Rhizomicrobium palustre

Class: Amino-acid biosynthesis. Proteins placed by automatic annotation (unreviewed entries).

Sub-pathway: (S)-tetrahydrodipicolinate from L-aspartate
Step 1 of 4: aspartate kinase (EC 2.7.2.4). Genes: FHS83_003318 (A0A846N4N3)
  L-aspartate + ATP = 4-phospho-L-aspartate + ADP [RHEA:23776]
Step 2 of 4: aspartate-semialdehyde dehydrogenase (EC 1.2.1.11). Genes: asd (FHS83_001218, A0A846MY13), asd (FHS83_002918, A0A846N3E7)
  L-aspartate 4-semialdehyde + phosphate + NADP(+) = 4-phospho-L-aspartate + NADPH + H(+) [RHEA:24284]
Step 3 of 4: 4-hydroxy-tetrahydrodipicolinate synthase (EC 4.3.3.7). Genes: dapA (FHS83_003663, A0A846N4E6)
  L-aspartate 4-semialdehyde + pyruvate = (2S,4S)-4-hydroxy-2,3,4,5-tetrahydrodipicolinate + H2O + H(+) [RHEA:34171]
Step 4 of 4: 4-hydroxy-tetrahydrodipicolinate reductase (EC 1.17.1.8). Genes: dapB (FHS83_001483, A0A846MY69)
  (S)-2,3,4,5-tetrahydrodipicolinate + NAD(+) + H2O = (2S,4S)-4-hydroxy-2,3,4,5-tetrahydrodipicolinate + NADH + H(+) [RHEA:35323]
  (S)-2,3,4,5-tetrahydrodipicolinate + NADP(+) + H2O = (2S,4S)-4-hydroxy-2,3,4,5-tetrahydrodipicolinate + NADPH + H(+) [RHEA:35331]

Sub-pathway: DL-2,6-diaminopimelate from LL-2,6-diaminopimelate
Step 1 of 1: diaminopimelate epimerase (EC 5.1.1.7). Genes: dapF (FHS83_001991, A0A846MZD4)
  (2S,6S)-2,6-diaminopimelate = meso-2,6-diaminopimelate [RHEA:15393]

Sub-pathway: L-lysine from DL-2,6-diaminopimelate
Step 1 of 1: diaminopimelate decarboxylase (EC 4.1.1.20). Genes: lysA (FHS83_001241, A0A846MX70)
  meso-2,6-diaminopimelate + H(+) = L-lysine + CO2 [RHEA:15101]
